Organism: Mus musculus
Source: Rat Genome Database disease ontology annotations
Evidence codes: ISO sequence orthology

Genes annotated directly (1):
- Crlf1 (cytokine receptor-like factor 1): ISO from OMIM; ISO from ClinVar PMID:12509788

Disease: cold-induced sweating syndrome 1
A cold-induced sweating syndrome that has material basis in homozygous or compound heterozygous mutation in the CRLF1 gene on chromosome 19p13 and is characterized in the neonatal period by orofacial weakness with impaired sucking and swallowing resulting in poor feeding necessitating medical intervention.
Identifier: DOID:0080329
Synonyms: CISS1; Crisponi/cold-induced sweating syndrome 1
Parent terms: is a cold-induced sweating syndrome
